Acetyl-CoA biosynthesis in Mycobacterium simulans

Class: Metabolic intermediate biosynthesis. Proteins placed by automatic annotation (unreviewed entries).

Sub-pathway: acetyl-CoA from acetate
Step 1 of 2: acetate kinase (EC 2.7.2.1). Genes: ackA (MSIMFB_00606, A0A7Z7IGN8)
  acetate + ATP = acetyl phosphate + ADP [RHEA:11352]
Step 2 of 2: phosphate acetyltransferase (EC 2.3.1.8). Genes: pta (MSIMFB_00605, A0A7Z7II17)
  acetyl-CoA + phosphate = acetyl phosphate + CoA [RHEA:19521]
